Glycine biosynthesis in Erysipelothrix rhusiopathiae ATCC 19414

Class: Amino-acid biosynthesis. Proteins placed by automatic annotation (unreviewed entries).

Sub-pathway: glycine from L-serine
Step 1 of 1: glycine hydroxymethyltransferase (EC 2.1.2.1). Genes: glyA (HMPREF0357_10767, E7FWW1)
  (6R)-5,10-methylene-5,6,7,8-tetrahydrofolate + glycine + H2O = (6S)-5,6,7,8-tetrahydrofolate + L-serine [RHEA:15481]
